Set: KEGG_1-DEOXY-D-XYLULOSE-5-PHOSPHATE_REDUCTOISOMERASE
Species: Populus trichocarpa
Database: PlantGSEA
Description: 1-deoxy-D-xylulose-5-phosphate reductoisomerase

Genes (2):
- Potri.012G080900
- Potri.015G076200
